(S)-3-hydroxy-3-methylglutaryl-CoA degradation in Struthidea cinerea

Class: Metabolic intermediate metabolism. Proteins placed by automatic annotation (unreviewed entries).

Sub-pathway: acetoacetate from (S)-3-hydroxy-3-methylglutaryl-CoA
Step 1 of 1: hydroxymethylglutaryl-CoA lyase (EC 4.1.3.4). Genes: Hmgcl (STRCIN_R03764, A0A7K8FVK1), Hmgcll1 (STRCIN_R05636, A0A7K8FZ24)
  (3S)-3-hydroxy-3-methylglutaryl-CoA = acetoacetate + acetyl-CoA [RHEA:24404]
